Organism: Marchantia polymorpha
Source: MapMan bin assignment (PLAZA 5.0)

MnmA pathway (2):
Mapoly0010s0199, Mapoly0129s0019

GTPase (1):
Mapoly0034s0014

MapMan bin: RNA processing > organelle machinery > RNA modification > tRNA modification
Identifier: 16.11.3.1
Parent bin: RNA processing > organelle machinery > RNA modification
Child terms with annotated genes: RNA processing > organelle machinery > RNA modification > tRNA modification > MnmA pathway (2); RNA processing > organelle machinery > RNA modification > tRNA modification > GTPase (TrmE) (1)
